(S)-3-hydroxy-3-methylglutaryl-CoA degradation in Coleophoma crateriformis

Class: Metabolic intermediate metabolism. Proteins placed by automatic annotation (unreviewed entries).

Sub-pathway: acetoacetate from (S)-3-hydroxy-3-methylglutaryl-CoA
Step 1 of 1: hydroxymethylglutaryl-CoA lyase (EC 4.1.3.4). Genes: BP5796_06521 (A0A3D8RP15)
  (3S)-3-hydroxy-3-methylglutaryl-CoA = acetoacetate + acetyl-CoA [RHEA:24404]
